Organism: Phyllostachys edulis
Source: MapMan bin assignment (PLAZA 5.0)

Genes assigned to this bin (3):
- PH02Gene16760
- PH02Gene45176
- PH02Gene46885

MapMan bin: Lipid metabolism > galactolipid and sulfolipid biosynthesis > galactolipid galactosyltransferase (SFR2)
Identifier: 5.3.4
Parent bin: Lipid metabolism > galactolipid and sulfolipid biosynthesis
